One subsystem of 198815.4 (emmamglass/ProbioticsAndWomensHealth), a genome-scale metabolic model of Vibrio superstes: 29 reactions and 40 genes.
The model file names no subsystems; reactions are grouped by the subsystem or pathway that their identifiers have in BiGG, VMH, KEGG or MetaCyc, so a group may be only a fragment of its pathway.
Identifiers like frc:KX01_414 are KEGG genes, often of other species, which seem to stand in for this genome's matching genes.

1. 3-Mercaptopyruvate:cyanide sulfurtransferase, EC 2.8.1.2
   Mercaptopyruvate + Sulfite <-> Pyruvate + H2S2O3  (cytosol)
   Genes: frc:KX01_414 or ipo:Ilyop_2771 or vbr:A6E01_06045 or mara:D0851_11880

2. L-Cystine L-Cysteine-Lyase (Deaminating), EC 4.4.1.1, 4.4.1.8
   L-Cystine + H2O <-> Thiocysteine + NH3 + Pyruvate  (cytosol)
   Genes: fno:Fnod_0217 or vbr:A6E01_05540 or plx:CW734_13230 or fia:NA23_01565

3. (R)-2-hydroxyacid:NAD+ oxidoreductase, EC 1.1.1.272, 1.1.1.337
   (2R)-3-Sulfolactate + NAD <-> 3-Sulfopyruvate + NADH + H+  (cytosol)
   Genes: vbr:A6E01_01530

4. L-Cysteate:2-oxoglutarate aminotransferase, EC 2.6.1.1
   L-Cysteate + 2-Oxoglutarate <-> L-Glutamate + 3-Sulfopyruvate  (cytosol)
   Genes: vbr:A6E01_16095

5. 2-keto-4-methylthiobutyrate transamination, EC 2.6.1.5, 2.6.1.57
   4-methylthio 2-oxobutyrate + L-Glutamate <-> L-Methionine + 2-Oxoglutarate  (cytosol)
   Genes: vbr:A6E01_07015

6. 3-Sulfino-L-Alanine:2-Oxoglutarate Aminotransferase, EC 2.6.1.1
   3-Sulfinoalanine + 2-Oxoglutarate <-> 3-Sulfinopyruvate + L-Glutamate  (cytosol)
   Genes: vbr:A6E01_16095

7. CGT, EC 2.6.1.1, 2.6.1.3
   L-Glutamate + Mercaptopyruvate <-> 2-Oxoglutarate + L-Cysteine  (cytosol)
   Genes: vbr:A6E01_16095

8. L-Cysteine Hydrogen-Sulfide-Lyase (Deaminating; Pyruvate-Forming), EC 4.1.99.1, 4.4.1.1, 4.4.1.28
   L-Cysteine + H2O -> NH3 + Pyruvate + H+ + H2S  (cytosol)
   Genes: fno:Fnod_0217 or vbr:A6E01_05540 or plx:CW734_13230 or fia:NA23_01565

9. Cysteine Synthase, EC 2.5.1.47, 2.5.1.65
   H2S + O-Acetyl-L-serine -> Acetate + L-Cysteine  (cytosol)
   Genes: vbr:A6E01_09450 or vsh:BSZ05_23260 or pfla:Pflav_073950 or vbr:A6E01_04290

10. O-Acetyl-L-Homoserine Succinate-Lyase (Adding Cysteine), EC 2.5.1.48
   O-Acetyl-L-homoserine + L-Cysteine -> Acetate + H+ + Cystathionine  (cytosol)
   Genes: vbr:A6E01_00995

11. O-Succinylhomoserine (Thiol)-Lyase, EC 2.5.1.48, 4.2.99.9
   L-Cysteine + O-Succinyl-L-homoserine -> Succinate + H+ + (2R)-2-azaniumyl-4-{[(2R)-2-azaniumyl-2-carboxylatoethyl]sulfanyl}butanoate  (cytosol)
   Genes: vbr:A6E01_00995

12. Beta-cystathionase, EC 4.4.1.8
   (2R)-2-azaniumyl-4-{[(2R)-2-azaniumyl-2-carboxylatoethyl]sulfanyl}butanoate + H2O -> Homocysteine + NH3 + Pyruvate  (cytosol)
   Genes: fno:Fnod_0217 or vbr:A6E01_05540 or plx:CW734_13230 or fia:NA23_01565

13. 5-Methyltetrahydropteroyltriglutamate---Homocysteine S-Methyltransferase, EC 2.1.1.14
   5-Methyltetrahydropteroyltri-L-glutamate + Homocysteine -> Tetrahydropteroyltri-L-glutamate + L-Methionine  (cytosol)
   Genes: vbr:A6E01_04795

14. L-methionine:oxidized-thioredoxin S-oxidoreductase, EC 1.8.4.13, 1.8.4.14
   H2O + L-Methionine + trdox <-> L-Methionine S-oxide + trdrd  (cytosol)
   Genes: vbr:A6E01_06665

15. L-Methionine methanethiol-lyase (deaminating), EC 4.4.1.11
   H2O + L-Methionine -> MTTL + NH3 + 2-Oxobutyrate  (cytosol)
   Genes: cbi:CLJ_B0032

16. Methionine Adenosyltransferase, EC 2.5.1.6
   H2O + ATP + L-Methionine -> Phosphate + PPi + S-Adenosyl-L-methionine + H+  (cytosol)
   Genes: vbr:A6E01_11030

17. S-Adenosyl-L-methionine:L-homocysteine S-methyltransferase, EC 2.1.1.10
   S-Adenosyl-L-methionine + Homocysteine -> S-Adenosyl-homocysteine + L-Methionine + H+  (cytosol)
   Genes: ret:RHE_PC00163 or abac:LuPra_05682

18. DNA (cytosine-5-)-methyltransferase, EC 2.1.1.37
   DNA cytosine + S-Adenosyl-L-methionine <-> DNA 5-methylcytosine + S-Adenosyl-homocysteine + H+  (cytosol)
   Genes: dit:C3V38_08255 or scot:HBA18_16630 or echg:FY206_05140 or plh:VT85_23895

19. S-Adenosyl-L-homocysteine homocysteinylribohydrolase, EC 3.2.2.9
   H2O + S-Adenosyl-homocysteine <-> S-Ribosylhomocysteine + Adenine  (cytosol)
   Genes: vbr:A6E01_02165 or vow:A9237_24340

20. 5'-methylthioadenosine nucleosidase, EC 3.2.2.16, 3.2.2.9
   H2O + 5-Methylthioadenosine <-> 5-Methylthio-D-ribose + Adenine  (cytosol)
   Genes: vbr:A6E01_02165 or vow:A9237_24340

21. S-(5-deoxy-D-ribos-5-yl)-L-homocysteine homocysteine-lyase[(4S)-4,5-dihydroxypentan-2,3-dione-forming], EC 4.4.1.21
   S-Ribosylhomocysteine -> N-(3-Oxododecanoyl)homoserine lactone + Homocysteine  (cytosol)
   Genes: vbr:A6E01_10700

22. 5-Methyltetrahydrofolate:L-homocysteine S-methyltransferase, EC 2.1.1.13
   Homocysteine + 5-Methyltetrahydrofolate <-> L-Methionine + Tetrahydrofolate  (cytosol)
   Genes: vbr:A6E01_11650 or daa:AKL17_2636

23. O-Acetyl-L-Homoserine:Hydrogen Sulfide S-(3-Amino-3-Carboxypropyl)Transferase, EC 2.5.1.49, 4.2.99.10
   H2S + O-Acetyl-L-homoserine -> Acetate + Homocysteine  (cytosol)
   Genes: vbr:A6E01_01400

24. 3-Sulfino-L-alanine 4-carboxy-lyase, EC 4.1.1.12
   3-Sulfinoalanine + H+ <-> Sulfur dioxide + L-Alanine  (cytosol)
   Genes: vsh:BSZ05_17320 or vbr:A6E01_18540

25. L-Serine hydro-lyase (deaminating), EC 4.3.1.17
   L-Serine <-> Dehydroalanine + H2O  (cytosol)
   Genes: vbr:A6E01_16500 or vbr:A6E01_17845 or capr:EQM14_11930

26. Serine Acetyltransferase, EC 2.3.1.30
   Acetyl-CoA + L-Serine <-> CoA + O-Acetyl-L-serine  (cytosol)
   Genes: aka:TKWG_23370 or vbr:A6E01_12070

27. Homoserine O-Succinyltransferase, EC 2.3.1.46
   Succinyl-CoA + L-Homoserine -> CoA + O-Succinyl-L-homoserine  (cytosol)
   Genes: vbr:A6E01_11660

28. METBALT-RXN, EC 2.5.1.48, 4.3.1.-
   O-Succinyl-L-homoserine + H2O -> NH3 + Succinate + H+ + 2-Oxobutyrate  (cytosol)
   Genes: vbr:A6E01_00995

29. Acetyl-CoA:L-homoserine O-acetyltransferase, EC 2.3.1.31
   Acetyl-CoA + L-Homoserine -> CoA + O-Acetyl-L-homoserine  (cytosol)
   Genes: vbr:A6E01_11660

Genes: vbr:A6E01_07015, frc:KX01_414, ipo:Ilyop_2771, vbr:A6E01_06045, mara:D0851_11880, vbr:A6E01_01530, fno:Fnod_0217, vbr:A6E01_05540, plx:CW734_13230, fia:NA23_01565, vbr:A6E01_04795, vbr:A6E01_00995, vbr:A6E01_16095, vbr:A6E01_09450, vsh:BSZ05_23260, pfla:Pflav_073950, vbr:A6E01_04290, ret:RHE_PC00163, abac:LuPra_05682, vsh:BSZ05_17320, vbr:A6E01_18540, dit:C3V38_08255, scot:HBA18_16630, echg:FY206_05140, plh:VT85_23895, vbr:A6E01_16500, vbr:A6E01_17845, capr:EQM14_11930, vbr:A6E01_01400, vbr:A6E01_06665, cbi:CLJ_B0032, aka:TKWG_23370, vbr:A6E01_12070, vbr:A6E01_11030, vbr:A6E01_11650, daa:AKL17_2636, vbr:A6E01_10700, vbr:A6E01_02165, vow:A9237_24340, vbr:A6E01_11660

Subsystem: Cysteine and methionine metabolism